Mycolic acid biosynthesis - Paenibacillus macerans
KEGG pathway pmae00074
Organism: Paenibacillus macerans (Prokaryotes > Bacteria > Bacilli > Paenibacillus)
The steps and any description are KEGG's general ones. This genome's genes are matched to them by orthology.
Only part of this genome's gene assignments is listed here.
Class: Metabolism > Lipid metabolism

[Reactions]
Malonyl-CoA + Acyl-carrier protein => Malonyl-[acyl-carrier protein]. Malonyl-CoA + Acyl-carrier protein <=> CoA + Malonyl-[acyl-carrier protein] (R01626, EC 2.3.1.39). Catalysed by [acyl-carrier-protein] S-malonyltransferase: fabD (LMZ02_23800).
Apo-[acyl-carrier protein] => Acyl-carrier protein. CoA + Apo-[acyl-carrier protein] <=> Adenosine 3',5'-bisphosphate + Acyl-carrier protein (R01625, EC 2.7.8.7). Catalysed by holo-[acyl-carrier protein] synthase: acpS (LMZ02_10085).
